Vitamin B6 metabolism - Helicobacter gastrocanis
KEGG pathway hgs00750
Organism: Helicobacter gastrocanis (Prokaryotes > Bacteria > Campylobacterota > Helicobacter)
Projected from a reference pathway through KEGG orthologs, so not all of it need apply to this organism.
Only part of this genome's gene assignments is listed here.
Class: Metabolism > Metabolism of cofactors and vitamins

Reactions
* O-Phospho-4-hydroxy-L-threonine => 2-Amino-3-oxo-4-phosphonooxybutyrate. O-Phospho-4-hydroxy-L-threonine + NAD+ <=> 2-Amino-3-oxo-4-phosphonooxybutyrate + NADH + H+ (R05681, EC 1.1.1.262). Catalysed by 4-hydroxythreonine-4-phosphate dehydrogenase: pdxA (NHP190003_14950).
* 2-Amino-3-oxo-4-phosphonooxybutyrate => 3-Amino-2-oxopropyl phosphate. 2-Amino-3-oxo-4-phosphonooxybutyrate <=> 3-Amino-2-oxopropyl phosphate + CO2 (R07406, EC 1.1.1.262). Catalysed by 4-hydroxythreonine-4-phosphate dehydrogenase: pdxA.
* 3-Amino-2-oxopropyl phosphate => Pyridoxine phosphate. 3-Amino-2-oxopropyl phosphate + 1-Deoxy-D-xylulose 5-phosphate <=> Pyridoxine phosphate + Orthophosphate + 2 H2O (R05838, EC 2.6.99.2). Catalysed by pyridoxine 5-phosphate synthase: pdxJ (NHP190003_14940).
* O-Phospho-4-hydroxy-L-threonine => 4-Hydroxy-L-threonine. O-Phospho-4-hydroxy-L-threonine + H2O <=> 4-Hydroxy-L-threonine + Orthophosphate (R05086, EC 4.2.3.1). Catalysed by threonine synthase: thrC (NHP190003_15240).
